# Ether lipid metabolism - Vibrio parahaemolyticus UCM-V493
KEGG pathway vph00565
Organism: Vibrio parahaemolyticus UCM-V493 (Prokaryotes > Bacteria > other Gammaproteobacteria > Vibrio)
The steps and any description are KEGG's general ones. This genome's genes are matched to them by orthology.
Class: Metabolism > Lipid metabolism

Reactions:
O-1-Alk-1-enyl-2-acyl-sn-glycero-3-phosphoethanolamine => 1-(1-Alkenyl)-sn-glycero-3-phosphoethanolamine. O-1-Alk-1-enyl-2-acyl-sn-glycero-3-phosphoethanolamine + H2O <=> 1-(1-Alkenyl)-sn-glycero-3-phosphoethanolamine + Carboxylate (R07379, EC 3.1.1.4). Catalysed by phospholipase A1/A2: VPUCM_1958, VPUCM_20689.
1-Radyl-2-acyl-sn-glycero-3-phosphocholine => 1-Organyl-2-lyso-sn-glycero-3-phosphocholine. 1-Radyl-2-acyl-sn-glycero-3-phosphocholine + H2O <=> 1-Organyl-2-lyso-sn-glycero-3-phosphocholine + Carboxylate (R07387, EC 3.1.1.4). Catalysed by phospholipase A1/A2: VPUCM_1958, VPUCM_20689.
